A KEGG organism pathway
Organism: Thermococcus gammatolerans (Prokaryotes > Archaea > Methanobacteriota > Thermococcus)
Projected from a reference pathway through KEGG orthologs, so not all of it need apply to this organism.

## Reactions
  Pyruvate <=> Acetyl-CoA. 2 Reduced ferredoxin + Acetyl-CoA + CO2 + 2 H+ <=> 2 Oxidized ferredoxin + Pyruvate + CoA (R01196, EC 1.2.7.1, 1.2.7.11). Catalysed by pyruvate ferredoxin oxidoreductase alpha subunit: porA (TGAM_0262); pyruvate ferredoxin oxidoreductase beta subunit: porB (TGAM_0261); pyruvate ferredoxin oxidoreductase delta subunit: porD (TGAM_0263); 2-oxoglutarate/2-oxoacid ferredoxin oxidoreductase subunit alpha: korA-1 (TGAM_1377), korA-2 (TGAM_1381); 2-oxoglutarate/2-oxoacid ferredoxin oxidoreductase subunit beta: korB-1 (TGAM_1376), korB-2 (TGAM_1380); 2-oxoisovalerate/pyruvate ferredoxin oxidoreductase gamma subunit: porG (TGAM_0267).
  Pyruvate <=> Phosphoenolpyruvate. ATP + Pyruvate + H2O <=> AMP + Phosphoenolpyruvate + Orthophosphate (R00199, EC 2.7.9.2). Catalysed by pyruvate, water dikinase: ppsA (TGAM_1043).
  Phosphoenolpyruvate => Pyruvate. ATP + Pyruvate <=> ADP + Phosphoenolpyruvate (R00200, EC 2.7.1.40). Catalysed by pyruvate kinase: pyk (TGAM_1550).
  Acetyl phosphate => Acetate. Acetyl phosphate + H2O <=> Acetate + Orthophosphate (R00317, EC 3.6.1.7). Catalysed by acylphosphatase: acyP (TGAM_0346).
  Acetate <=> Acetyl-CoA. ATP + Acetate + CoA <=> ADP + Acetyl-CoA + Orthophosphate (R00229, EC 6.2.1.13). Catalysed by acetate---CoA ligase (ADP-forming) subunit alpha: acdA-1 (TGAM_0218), acdA-3 (TGAM_0426), acdA-4 (TGAM_0741), acdA-5 (TGAM_1201); acetate---CoA ligase (ADP-forming) subunit beta: acdB-1 (TGAM_0742), acdB-2 (TGAM_1288).
  Acetate <=> Acetyl adenylate. ATP + Acetate <=> Diphosphate + Acetyl adenylate (R00316, EC 6.2.1.1). Catalysed by acetyl-CoA synthetase: acsA (TGAM_0230).
  Acetyl adenylate <=> Acetyl-CoA. Acetyl adenylate + CoA <=> AMP + Acetyl-CoA (R00236, EC 6.2.1.1). Catalysed by acetyl-CoA synthetase: acsA.
  Acetyl-CoA => Acetoacetyl-CoA. 2 Acetyl-CoA <=> CoA + Acetoacetyl-CoA (R00238, EC 2.3.1.9). Catalysed by acetyl-CoA C-acetyltransferase: TGAM_0460.
  (S)-Malate <=> Pyruvate. (S)-Malate + NAD+ <=> Pyruvate + CO2 + NADH + H+ (R00214, EC 1.1.1.38). Catalysed by malate dehydrogenase (oxaloacetate-decarboxylating): maeB (TGAM_0399).
  Pyruvate => Oxaloacetate. ATP + Pyruvate + HCO3- <=> ADP + Orthophosphate + Oxaloacetate (R00344, EC 6.4.1.1). Catalysed by pyruvate carboxylase subunit B: pycB (TGAM_1753).
  Acetyl-CoA <=> Acetate. Acetyl-CoA + Propanoate <=> Acetate + Propanoyl-CoA (R00928, EC 2.8.3.1). Catalysed by propionate CoA-transferase: TGAM_0317.
  Phosphoenolpyruvate => Pyruvate. Nucleoside triphosphate + Pyruvate <=> NDP + Phosphoenolpyruvate (R02320, EC 2.7.1.40). Catalysed by pyruvate kinase: pyk.
  Oxaloacetate <=> Phosphoenolpyruvate. GTP + Oxaloacetate <=> GDP + Phosphoenolpyruvate + CO2 (R00431, EC 4.1.1.32). Catalysed by phosphoenolpyruvate carboxykinase (GTP): pckG (TGAM_1771).
  Oxaloacetate <=> Phosphoenolpyruvate. ITP + Oxaloacetate <=> IDP + Phosphoenolpyruvate + CO2 (R00726, EC 4.1.1.32). Catalysed by phosphoenolpyruvate carboxykinase (GTP): pckG.
  Oxaloacetate => Pyruvate. Oxaloacetate + 2 Sodium cation <=> Pyruvate + CO2 + 2 Sodium cation (R12212, EC 7.2.4.2). Catalysed by carboxybiotin decarboxylase: mmdB (TGAM_2029).
  (S)-Malate <=> Fumarate. (S)-Malate <=> Fumarate + H2O (R01082, EC 4.2.1.2). Catalysed by fumarate hydratase subunit alpha: ttdA (TGAM_0319); fumarate hydratase subunit beta: ttdB (TGAM_0318).
  (R)-S-Lactoylglutathione => (R)-Lactate. (R)-S-Lactoylglutathione + H2O <=> Glutathione + (R)-Lactate (R01736, EC 3.1.2.6). Catalysed by hydroxyacylglutathione hydrolase: TGAM_1208.

Name of this pathway: Pyruvate metabolism - Thermococcus gammatolerans
KEGG pathway tga00620
Class: Metabolism > Carbohydrate metabolism

## Modules complete in this genome
  Pyruvate oxidation, pyruvate => acetyl-CoA (M00307)
